Folate biosynthesis in Aedoeadaptatus ivorii
Subsystem of 54006.4 (emmamglass/ProbioticsAndWomensHealth), a genome-scale metabolic model of Aedoeadaptatus ivorii. It holds 7 reactions and 7 genes.
The model file names no subsystems; reactions are grouped by the subsystem or pathway that their identifiers have in BiGG, VMH, KEGG or MetaCyc, so a group may be only a fragment of its pathway.
Identifiers like cbei:LF65_03645 are KEGG genes, often of other species, which seem to stand in for this genome's matching genes.

reaction | equation | compartment | EC | gene rule | PMID
Molybdenum Cofactor Biosynthesis Protein 1 | H2O + GTP -> 8-amino-2,12,12-trihydroxy-4,4a,5a,6,9,10,11,11a,12,12a-decahydro-[1,3,2]dioxaphosphinino[4',5':5,6]pyrano[3,2-g]pteridine 2-oxide + PPi + H+ | cytosol | 4.1.99.18 | cbei:LF65_03645 or pmx:PERMA_0781 or ddn:DND132_3024 | -
Gtp 8,9-Hydrolase | H2O + GTP -> Formamidopyrimidine nucleoside triphosphate + H+ | cytosol | 3.5.4.16 | ped:ING2D1G_0962 | -
Formamidopyrimidine Nucleoside Triphosphate Amidohydrolase | H2O + Formamidopyrimidine nucleoside triphosphate <-> 2,5-Diaminopyrimidine nucleoside triphosphate + Formate + H+ | cytosol | 3.5.4.16 | ped:ING2D1G_0962 | -
2,5-Diaminopyrimidine Nucleoside Triphosphate Mutase | 2,5-Diaminopyrimidine nucleoside triphosphate <-> 2,5-Diamino-6-(5'-triphosphoryl-3',4'-trihydroxy-2'-oxopentyl)- amino-4-oxopyrimidine | cytosol | 3.5.4.16 | ped:ING2D1G_0962 | -
2-Amino-4-Hydroxy-6-(Erythro-1,2,3-Trihydroxypropyl) Dihydropteridine Triphosphate Hydrolase | 2,5-Diamino-6-(5'-triphosphoryl-3',4'-trihydroxy-2'-oxopentyl)- amino-4-oxopyrimidine -> H2O + 7,8-Dihydroneopterin 3'-triphosphate | cytosol | 3.5.4.16 | ped:ING2D1G_0962 | -
Dihydroneopterin triphosphate pyrophosphatase | 7,8-Dihydroneopterin 3'-triphosphate + H2O -> Dihydroneopterin phosphate + PPi + H+ | cytosol | 3.6.1.-, 3.6.1.67 | lbh:Lbuc_1098 | -
2-Amino-4-Hydroxy-6-(Erythro-1,2,3-Trihydroxypropyl) Dihydropteridine Triphosphate Phosphohydrolase (Alkaline Optimum) | 3 H2O + 7,8-Dihydroneopterin 3'-triphosphate -> Dihydroneopterin + 3 Phosphate + 2 H+ | cytosol | 3.1.3.1 | llm:llmg_1854 or piv:NCTC13079_01414 | -

Genes: cbei:LF65_03645, pmx:PERMA_0781, ddn:DND132_3024, lbh:Lbuc_1098, ped:ING2D1G_0962, llm:llmg_1854, piv:NCTC13079_01414